Organism: Zostera marina
Source: MapMan bin assignment (PLAZA 5.0)

Genes assigned to this bin (1):
- Zosma01g34040

MapMan bin: Photosynthesis > photophosphorylation > photosystem I > PS-I complex > component PsaL
Identifier: 1.1.4.2.12
Parent bin: Photosynthesis > photophosphorylation > photosystem I > PS-I complex
